MapMan bin: Multi-process regulation > circadian clock system > evening element regulation > clock factor (REVEILLE)
Species: Davidia involucrata
Database: MapMan bin assignment (PLAZA 5.0)
Identifier: 27.1.6.2
Parent bin: Multi-process regulation > circadian clock system > evening element regulation

Genes assigned to this bin (5):
Dinv35701, Dinv35258, Dinv32514, Dinv43857, Dinv28384
